AMP biosynthesis via de novo pathway in Nitratireductor aquibiodomus

Class: Purine metabolism. Proteins placed by automatic annotation (unreviewed entries).

Sub-pathway: AMP from IMP
Step 1 of 2: adenylosuccinate synthase (EC 6.3.4.4). Genes: purA (SAMN05216452_1994, A0A1H4K6I3)
  IMP + L-aspartate + GTP = N(6)-(1,2-dicarboxyethyl)-AMP + GDP + phosphate + 2 H(+) [RHEA:15753]
Step 2 of 2: adenylosuccinate lyase (EC 4.3.2.2). Genes: SAMN05216452_0158 (A0A1H4INN7)
  (2S)-2-[5-amino-1-(5-phospho-beta-D-ribosyl)imidazole-4-carboxamido]succinate = 5-amino-1-(5-phospho-beta-D-ribosyl)imidazole-4-carboxamide + fumarate [RHEA:23920]
  N(6)-(1,2-dicarboxyethyl)-AMP = fumarate + AMP [RHEA:16853]
